Purine nucleoside salvage in Streptomyces morookaense

Class: Purine metabolism. Proteins placed by automatic annotation (unreviewed entries).

Member: purine-nucleoside phosphorylase (EC 2.4.2.1). Genes: HG542_15440 (A0A7Y7B4U9)
  a purine D-ribonucleoside + phosphate = a purine nucleobase + alpha-D-ribose 1-phosphate [RHEA:19805]
Member: purine-nucleoside phosphorylase (EC 2.4.2.1). Genes: HG542_10090 (A0A7Y7E6L5)
  a purine 2'-deoxy-D-ribonucleoside + phosphate = a purine nucleobase + 2-deoxy-alpha-D-ribose 1-phosphate [RHEA:36431]
